Regulon: Vang11g06440 targets
Species: Vigna angularis
Database: PlantRegMap
Method: promoter scan with the factor's binding motif, no further support

Genes with the motif in their promoter (244):
Vang07g02000, Vang0021ss02620, Vang09g00400, Vang0033ss00190, Vang01g08060, Vang09g05410, Vang0716s00010, Vang03g13770, Vang0337s00110, Vang01g01440, Vang10g00940, Vang04g17610, Vang01g13070, Vang08g01790, Vang0577s00080, Vang06g01120, Vang05g07700, Vang01g10340, Vang0471s00130, Vang01g05070, Vang09g08600, Vang0011ss00320, Vang02g14010, Vang02g02550, Vang0071ss00660,
Vang02g08210, Vang09g07850, Vang06g00700, Vang07g03940, Vang09g07230, Vang0010ss02040, Vang0149s00090, Vang06g24210, Vang06g06410, Vang0021ss01610, Vang0090s00340, Vang04g17840, Vang01g09320, Vang0589s00050, Vang0029ss00300, Vang02g04170, Vang10g01140, Vang0260s00190, Vang03g05760, Vang03g17080, Vang11g07710, Vang03g14520, Vang0062ss00340, Vang0148s00180, Vang09g08590,
Vang01g04000, Vang06g22990, Vang0200s00350, Vang0236s00010, Vang0903s00020, Vang06g11220, Vang06g16090, Vang11g15580, Vang03g00180, Vang09g04210, Vang11g04130, Vang04g15740, Vang07g01390, Vang0022ss04250, Vang07g07210, Vang06g18910, Vang0544s00070, Vang04g06230, Vang04g11520, Vang11g14410, Vang01g10510, Vang08g00170, Vang0191s00190, Vang11g14080, Vang0148s00120,
Vang04g06480, Vang0248s00230, Vang0126s00170, Vang0010ss00340, Vang0053ss00160, Vang06g07040, Vang0404s00160, Vang06g05560, Vang02g11660, Vang0076s00550, Vang01g06030, Vang0238s00200, Vang11g04660, Vang11g16520, Vang0045ss00610, Vang07g05190, Vang0304s00180, Vang10g02590, Vang0022ss01830, Vang02g03030, Vang06g00560, Vang02g03520, Vang10g07220, Vang04g11440, Vang08g00570,
Vang0397s00080, Vang03g15830, Vang0057s00600, Vang05g02860, Vang0039ss01110, Vang0205s00020, Vang0032ss02310, Vang01g12750, Vang0063ss00930, Vang05g00480, Vang1188s00010, Vang01g13830, Vang0337s00130, Vang03g10590, Vang0017s00110, Vang0372s00090, Vang10g06660, Vang0636s00030, Vang01g01090, Vang0387s00240, Vang10g00350, Vang11g14380, Vang06g24340, Vang02g06630, Vang04g01140,
Vang06g23650, Vang0039ss01030, Vang06g04150, Vang0041ss00060, Vang09g07540, Vang01g04030, Vang0126s00320, Vang0387s00330, Vang11g07340, Vang01g04190, Vang01g03350, Vang11g10770, Vang0370s00050, Vang06g10110, Vang01g02700, Vang11g03280, Vang0361s00050, Vang0438s00050, Vang07g02390, Vang11g02120, Vang02g11410, Vang05g01840, Vang06g07670, Vang09g05460, Vang04g14470,
Vang0022ss01070, Vang01g12450, Vang0483s00030, Vang0041s00520, Vang0134s00510, Vang09g00970, Vang09g02220, Vang10g02200, Vang0654s00090, Vang03g00050, Vang0530s00060, Vang11g11760, Vang11g18480, Vang0021ss00120, Vang07g06650, Vang0155s00220, Vang0560s00050, Vang0577s00020, Vang0064ss00460, Vang0032ss00600, Vang0459s00030, Vang0076s00380, Vang06g26020, Vang0766s00030, Vang01g15440,
Vang0156s00100, Vang02g07160, Vang0674s00030, Vang05g08390, Vang05g10380, Vang06g12180, Vang03g02950, Vang0090s00320, Vang0786s00050, Vang0029ss00180, Vang01g10590, Vang0041s00540, Vang1100s00020, Vang08g04800, Vang0010ss03130, Vang03g09320, Vang0033ss01470, Vang0984s00030, Vang0203s00190, Vang0217s00280, Vang06g01000, Vang11g02040, Vang0002ss00590, Vang0058ss00120, Vang02g10640,
Vang04g10740, Vang07g04170, Vang09g01090, Vang06g14300, Vang0045ss00570, Vang0652s00040, Vang02g15480, Vang06g15630, Vang2974s00010, Vang01g05450, Vang0229s00320, Vang0633s00030, Vang0041ss00390, Vang01g16430, Vang06g02390, Vang01g08050, Vang0205s00010, Vang0881s00010, Vang06g04370, Vang08g02340, Vang0558s00040, Vang1160s00010, Vang0017s01030, Vang0022ss02270, Vang06g16810,
Vang05g02120, Vang0345s00010, Vang04g15810, Vang11g11960, Vang0045ss00360, Vang06g04600, Vang0064ss00300, Vang07g01220, Vang03g02150, Vang10g01850, Vang03g13250, Vang02g13410, Vang06g05650, Vang0530s00010, Vang09g01670, Vang03g05850, Vang11g13590, Vang0250s00230, Vang08g03340
